Glyoxylate and dicarboxylate metabolism - Peribacillus simplex
KEGG pathway bsj00630
Organism: Peribacillus simplex (Prokaryotes > Bacteria > Bacilli > Peribacillus)
The steps and any description are KEGG's general ones. This genome's genes are matched to them by orthology.
Class: Metabolism > Carbohydrate metabolism

Glyoxylate cycle (module M00012, complete in this genome)
Step 1: Acetyl-CoA + Oxaloacetate <=> Citrate. Citrate + CoA <=> Acetyl-CoA + H2O + Oxaloacetate (R00351, EC 2.3.3.1). Catalysed by citrate synthase: UP17_18160.
Step 2: Citrate <=> cis-Aconitate. Citrate <=> cis-Aconitate + H2O (R01325, EC 4.2.1.3). Catalysed by aconitate hydratase: UP17_10630.
Step 3: cis-Aconitate <=> Isocitrate. Isocitrate <=> cis-Aconitate + H2O (R01900, EC 4.2.1.3). Catalysed by aconitate hydratase: UP17_10630.
Step 4: Isocitrate => Glyoxylate. Isocitrate <=> Succinate + Glyoxylate (R00479, EC 4.1.3.1). Catalysed by isocitrate/methylisocitrate lyase: UP17_18175.
Step 5: Acetyl-CoA + Glyoxylate <=> (S)-Malate. (S)-Malate + CoA <=> Acetyl-CoA + H2O + Glyoxylate (R00472, EC 2.3.3.9). Catalysed by malate synthase: UP17_18180.
Step 6: (S)-Malate <=> Oxaloacetate. (S)-Malate + NAD+ <=> Oxaloacetate + NADH + H+ (R00342, EC 1.1.1.37). Catalysed by malate dehydrogenase: UP17_18150.

Propanoyl-CoA metabolism, propanoyl-CoA => succinyl-CoA (module M00741, partly present)
Step 1: Propanoyl-CoA => (S)-Methylmalonyl-CoA. ATP + Propanoyl-CoA + HCO3- <=> ADP + Orthophosphate + (S)-Methylmalonyl-CoA (R01859, EC 6.4.1.3). Catalysed by propionyl-CoA carboxylase beta subunit: UP17_10235, UP17_15935.
Step 2: (S)-Methylmalonyl-CoA => (R)-Methylmalonyl-CoA. (R)-Methylmalonyl-CoA <=> (S)-Methylmalonyl-CoA (R02765, EC 5.1.99.1). Catalysed by methylmalonyl-CoA/ethylmalonyl-CoA epimerase: UP17_15940.
Step 3: (R)-Methylmalonyl-CoA <=> Succinyl-CoA (R00833, EC 5.4.99.2). Catalysed by methylmalonyl-CoA mutase: UP17_12455, UP17_12460, UP17_10240, UP17_10245, UP17_15980, UP17_15985.

Further reactions
Acetyl-CoA => Acetoacetyl-CoA. 2 Acetyl-CoA <=> CoA + Acetoacetyl-CoA (R00238, EC 2.3.1.9). Catalysed by acetyl-CoA C-acetyltransferase: UP17_19640, UP17_19735, UP17_24335, UP17_11305.
(2S)-Ethylmalonyl-CoA <=> (2R)-Ethylmalonyl-CoA (R09979, EC 5.1.99.1). Catalysed by methylmalonyl-CoA/ethylmalonyl-CoA epimerase: UP17_15940.
2-Phosphoglycolate => Glycolate. 2-Phosphoglycolate + H2O <=> Glycolate + Orthophosphate (R01334, EC 3.1.3.18). Catalysed by phosphoglycolate phosphatase: UP17_02570.
Glycolate + Oxygen <=> Glyoxylate + Hydrogen peroxide (R00475, EC 1.1.3.15). Catalysed by glycolate dehydrogenase FAD-linked subunit: UP17_17990, UP17_12050; glycolate dehydrogenase iron-sulfur subunit: UP17_17985, UP17_12045.
Hydrogen peroxide => Oxygen. 2 Hydrogen peroxide <=> Oxygen + 2 H2O (R00009, EC 1.11.1.6). Catalysed by catalase: UP17_22620, UP17_05270, UP17_23635, UP17_24850.
Glycine => L-Serine. 5,10-Methylenetetrahydrofolate + Glycine + H2O <=> Tetrahydrofolate + L-Serine (R00945, EC 2.1.2.1). Catalysed by glycine hydroxymethyltransferase: UP17_24200, glyA (UP17_11865).
Hydroxypyruvate => D-Glycerate. D-Glycerate + NAD+ <=> Hydroxypyruvate + NADH + H+ (R01388, EC 1.1.1.26, 1.1.1.81). Catalysed by glyoxylate reductase: UP17_06270; glyoxylate/hydroxypyruvate/2-ketogluconate reductase: UP17_20160.
Hydroxypyruvate => D-Glycerate. D-Glycerate + NADP+ <=> Hydroxypyruvate + NADPH + H+ (R01392, EC 1.1.1.79, 1.1.1.81). Catalysed by glyoxylate/hydroxypyruvate/2-ketogluconate reductase: UP17_20160.
Glycine => Ammonia. Glycine + Tetrahydrofolate + NAD+ <=> 5,10-Methylenetetrahydrofolate + Ammonia + CO2 + NADH + H+ (R01221, EC 1.4.1.27). Catalysed by glycine cleavage system P protein (glycine dehydrogenase) subunit 1: UP17_16220, UP17_11880; glycine cleavage system P protein (glycine dehydrogenase) subunit 2: UP17_16215, UP17_11885; dihydrolipoyl dehydrogenase: UP17_05225, UP17_10545, UP17_06970, UP17_11900, acoL (UP17_11940), UP17_16010; glycine cleavage system T protein (aminomethyltransferase): UP17_16225, UP17_11870; glycine cleavage system H protein: UP17_23180, UP17_11875.
Formate <=> CO2. Formate + NAD+ <=> H+ + CO2 + NADH (R00519, EC 1.17.1.9). Catalysed by formate dehydrogenase major subunit: UP17_23400.
Glycolate <=> Glyoxylate. Glycolate + NADP+ <=> Glyoxylate + NADPH + H+ (R00465, EC 1.1.1.79). Catalysed by glyoxylate/hydroxypyruvate/2-ketogluconate reductase: UP17_20160.
Glycolate => Glyoxylate. Glycolate + Acceptor <=> Glyoxylate + Reduced acceptor (R00476, EC 1.1.99.14). Catalysed by glycolate dehydrogenase FAD-linked subunit: UP17_17990, UP17_12050; glycolate dehydrogenase iron-sulfur subunit: UP17_17985, UP17_12045.
Glycolate <=> Glyoxylate. Glycolate + NAD+ <=> Glyoxylate + NADH + H+ (R00717, EC 1.1.1.26). Catalysed by glyoxylate reductase: UP17_06270.
L-Glutamate => L-Glutamine. ATP + L-Glutamate + Ammonia <=> ADP + Orthophosphate + L-Glutamine (R00253, EC 6.3.1.2). Catalysed by glutamine synthetase: UP17_08390.
D-Glycerate => 2-Phospho-D-glycerate. D-Glycerate + ATP <=> 2-Phospho-D-glycerate + ADP (R08572, EC 2.7.1.165). Catalysed by glycerate 2-kinase: UP17_12180.
Acetate => Acetyl-CoA. ATP + Acetate + CoA <=> AMP + Diphosphate + Acetyl-CoA (R00235, EC 6.2.1.1). Catalysed by acetyl-CoA synthetase: UP17_18385, UP17_18440.
N-Formylderivatives => Formate. Formamide + H2O <=> Formate + Ammonia (R00524, EC 3.5.1.49). Catalysed by formamidase: UP17_12235.
N-Formylderivatives => Formate. 10-Formyltetrahydrofolate + H2O <=> Formate + Tetrahydrofolate (R00944, EC 3.5.1.10). Catalysed by formyltetrahydrofolate deformylase: UP17_11905, UP17_24685.
N-Formylderivatives => Formate. L-Formylkynurenine + H2O <=> Formate + L-Kynurenine (R01959, EC 3.5.1.9). Catalysed by arylformamidase: UP17_19415.
meso-Tartaric acid <=> 2-Hydroxy-3-oxosuccinate. meso-Tartaric acid + NAD+ <=> 2-Hydroxy-3-oxosuccinate + NADH + H+ (R02545, EC 1.1.1.93). Catalysed by tartrate dehydrogenase/decarboxylase / D-malate dehydrogenase: UP17_18805.
(R,R)-Tartaric acid <=> 2-Hydroxy-3-oxosuccinate. (R,R)-Tartaric acid + NAD+ <=> 2-Hydroxy-3-oxosuccinate + NADH + H+ (R06180, EC 1.1.1.93). Catalysed by tartrate dehydrogenase/decarboxylase / D-malate dehydrogenase: UP17_18805.

Modules complete in this genome
Glyoxylate cycle (M00012)
Glycine cleavage system (M00621)
